Pathway: Penicillin and cephalosporin biosynthesis - Sugiyamaella lignohabitans
KEGG pathway slb00311
Organism: Sugiyamaella lignohabitans (Eukaryotes > Fungi > Ascomycetes > Dipodascomycetes)
The steps and any description are KEGG's general ones. This genome's genes are matched to them by orthology.
Class: Metabolism > Biosynthesis of other secondary metabolites

Penicillins (Penams) and cephalosporins (cephems) are beta-lactam antibiotics containing 6-aminopenicillanate (6-APA) and 7-aminocephalosporanate (7-ACA) nuclei, respectively. 6-APA and 7-ACA are key intermediates for a variety of semisynthetic penicillin and cephalosporin derivatives. Penicillins are produced only by fungi, while cephalosporins (including cephamycins) are produced by fungi and bacteria. Both antibiotics are synthesized from L-2-aminoadipate, L-cysteine and L-valine through a common pathway. It starts with the condensation of these three amino acids by the non-ribosomal peptide synthetase to form the tripeptide delta-(L-2-aminoadipyl)-L-cysteinyl-D-valine (ACV). The linear ACV tripeptide is then converted to bicyclic isopenicillin N by isopenicillin N synthase, in which the beta-lactam ring is formed. Isopenicillin N is the branch point of penicillin and cephalosporin pathways.

## Reactions
* Cephalosporin C => (7R)-7-(5-Carboxy-5-oxopentanoyl)aminocephalosporinate. Cephalosporin C + H2O + Oxygen <=> (7R)-7-(5-Carboxy-5-oxopentanoyl)aminocephalosporinate + Ammonia + Hydrogen peroxide (R07400, EC 1.4.3.3). Catalysed by D-amino-acid oxidase: AWJ20_2748, AWJ20_3355.

## Other genes on the map
* AWJ20_170: AAT-domain-containing protein [K19200]
